Pathway: Neomycin, kanamycin and gentamicin biosynthesis - Bacteroides faecis
KEGG pathway bfe00524
Organism: Bacteroides faecis (Prokaryotes > Bacteria > Bacteroidota > Bacteroides)
Derived from the reference map by orthology, which does not show that the pathway is active here.
Only part of this genome's gene assignments is listed here.
Class: Metabolism > Biosynthesis of other secondary metabolites

Reactions:
* D-Glucose => D-Glucose 6-phosphate. ATP + D-Glucose <=> ADP + D-Glucose 6-phosphate (R00299, EC 2.7.1.1, 2.7.1.2). Catalysed by hexokinase: K6V30_01785; glucokinase: K6V30_01890, K6V30_11655.
